Pathway: Glyoxylate and dicarboxylate metabolism - Microbulbifer spongiae
KEGG pathway mspn00630
Organism: Microbulbifer spongiae (Prokaryotes > Bacteria > other Gammaproteobacteria > Microbulbifer)
Derived from the reference map by orthology, which does not show that the pathway is active here.
Only part of this genome's gene assignments is listed here.
Class: Metabolism > Carbohydrate metabolism

Glyoxylate cycle (module M00012, complete in this genome):
1. Acetyl-CoA + Oxaloacetate <=> Citrate. Citrate + CoA <=> Acetyl-CoA + H2O + Oxaloacetate (R00351, EC 2.3.3.1, 2.3.3.5). Catalysed by citrate synthase: gltA (M8T91_07635); 2-methylcitrate synthase: prpC (M8T91_09305).
2. Citrate <=> cis-Aconitate. Citrate <=> cis-Aconitate + H2O (R01325, EC 4.2.1.3). Catalysed by aconitate hydratase 2 / 2-methylisocitrate dehydratase: acnB (M8T91_09495).
3. cis-Aconitate <=> Isocitrate. Isocitrate <=> cis-Aconitate + H2O (R01900, EC 4.2.1.3). Catalysed by aconitate hydratase 2 / 2-methylisocitrate dehydratase: acnB.
4. Isocitrate => Glyoxylate. Reaction R00479.
5. Acetyl-CoA + Glyoxylate <=> (S)-Malate. (S)-Malate + CoA <=> Acetyl-CoA + H2O + Glyoxylate (R00472, EC 2.3.3.9). Catalysed by malate synthase: M8T91_11090.
6. (S)-Malate <=> Oxaloacetate. Reaction R00342.

Further reactions:
- Hydrogen peroxide => Oxygen. 2 Hydrogen peroxide <=> Oxygen + 2 H2O (R00009, EC 1.11.1.6). Catalysed by catalase: M8T91_16650.
- Glycine => Ammonia. Glycine + Tetrahydrofolate + NAD+ <=> 5,10-Methylenetetrahydrofolate + Ammonia + CO2 + NADH + H+ (R01221, EC 1.4.1.27). Catalysed by glycine cleavage system P protein (glycine dehydrogenase): gcvP (M8T91_12685); dihydrolipoyl dehydrogenase: lpdA (M8T91_07670); glycine cleavage system T protein (aminomethyltransferase): gcvT (M8T91_16880); glycine cleavage system H protein: gcvH (M8T91_16875).
- L-Glutamate => L-Glutamine. ATP + L-Glutamate + Ammonia <=> ADP + Orthophosphate + L-Glutamine (R00253, EC 6.3.1.2). Catalysed by glutamine synthetase: M8T91_13140.
- Acetate => Acetyl-CoA. ATP + Acetate + CoA <=> AMP + Diphosphate + Acetyl-CoA (R00235, EC 6.2.1.1). Catalysed by acetyl-CoA synthetase: acs (M8T91_16670).
- N-Formylderivatives => Formate. 10-Formyltetrahydrofolate + H2O <=> Formate + Tetrahydrofolate (R00944, EC 3.5.1.10). Catalysed by formyltetrahydrofolate deformylase: purU (M8T91_12825).

Modules complete in this genome:
- Glyoxylate cycle (M00012)
- Glycine cleavage system (M00621)
